Cellular processes

Organism: Salvia hispanica
Source: Plant Reactome R-SHI-2894886; GO: cellular process (GO:0009987)

Inferred computationally, by protein orthology, from the curated rice pathway; names of forms and residue numbers follow that pathway's proteins.

Contains the pathways:
- Cell cycle

Genes (sub-pathways included) (57): g12054, g12546, g12802, g13630, g14696, g14716, g14787, g15481, g16022, g16024, g16340, g17690, g20245, g20856, g22099, g22391, g22423, g22848, g23583, g23608, g23684, g23878, g24244, g26337, g28311, g29654, g30274, g30697, g31071, g31105, g31981, g32765, g33131, g35256, g36700, g37209, g37361, g37875, g39009, g39191, g39632, g39919, g41171, g41235, g43204, g46167, g48253, g48372, g48632, g4883, g5435, g5967, g5994, g6139, g7355, g8054, g8267